L-arabinan degradation in Fusarium mundagurra

Class: Glycan metabolism. Proteins placed by automatic annotation (unreviewed entries).

Other members. Genes: FMUND_10108 (A0A8H5YB83), FMUND_7066 (A0A8H5YMM7), FMUND_739 (A0A8H5Z4C6), FMUND_2160 (A0A8H6DMQ0), FMUND_1326 (A0A8H6DP79)
